A KEGG organism pathway
Organism: Polymorphospora rubra (Prokaryotes > Bacteria > Actinomycetota > Polymorphospora)
Genes are placed on KEGG's reference pathway by orthology. The organism may not use every step.

[Reaction sequence 1]
1) Phosphatidylethanolamine => Phosphatidyl-N-methylethanolamine. S-Adenosyl-L-methionine + Phosphatidylethanolamine <=> S-Adenosyl-L-homocysteine + Phosphatidyl-N-methylethanolamine (R02056, EC 2.1.1.17). Catalysed by phosphatidylethanolamine/phosphatidyl-N-methylethanolamine N-methyltransferase: Prubr_46510.
2) Phosphatidyl-N-methylethanolamine => Phosphatidyl-N-dimethylethanolamine. S-Adenosyl-L-methionine + Phosphatidyl-N-methylethanolamine <=> S-Adenosyl-L-homocysteine + Phosphatidyl-N-dimethylethanolamine (R03424, EC 2.1.1.71). Catalysed by phosphatidylethanolamine/phosphatidyl-N-methylethanolamine N-methyltransferase: Prubr_46510.
3) Phosphatidyl-N-dimethylethanolamine => Phosphatidylcholine. S-Adenosyl-L-methionine + Phosphatidyl-N-dimethylethanolamine <=> S-Adenosyl-L-homocysteine + Phosphatidylcholine (R01320, EC 2.1.1.71). Catalysed by phosphatidylethanolamine/phosphatidyl-N-methylethanolamine N-methyltransferase: Prubr_46510.

[Reaction sequence 2]
1) Phosphatidate => CDP-diacylglycerol. CTP + Phosphatidate <=> Diphosphate + CDP-diacylglycerol (R01799, EC 2.7.7.41). Catalysed by phosphatidate cytidylyltransferase: Prubr_40080.
2) CDP-diacylglycerol => Phosphatidylserine. CDP-diacylglycerol + L-Serine <=> CMP + Phosphatidylserine (R01800, EC 2.7.8.8). Catalysed by CDP-diacylglycerol---serine O-phosphatidyltransferase: pssA (Prubr_15040).
3) Phosphatidylserine => Phosphatidylethanolamine. Phosphatidylserine <=> Phosphatidylethanolamine + CO2 (R02055, EC 4.1.1.65). Catalysed by phosphatidylserine decarboxylase: Prubr_15030.

[Further reactions]
* 1,2-Diacyl-sn-glycerol => Phosphatidate. ATP + 1,2-Diacyl-sn-glycerol <=> ADP + Phosphatidate (R02240, EC 2.7.1.107). Catalysed by diacylglycerol kinase (ATP): Prubr_68170.
* sn-Glycero-3-phosphocholine => sn-Glycerol 3-phosphate + Choline. sn-Glycero-3-phosphocholine + H2O <=> Choline + sn-Glycerol 3-phosphate (R01030, EC 3.1.4.46). Catalysed by glycerophosphoryl diester phosphodiesterase: Prubr_16820, Prubr_25950, Prubr_36480, Prubr_60940.
* sn-Glycerol 3-phosphate <=> Glycerone phosphate. sn-Glycerol 3-phosphate + NAD+ <=> Glycerone phosphate + NADH + H+ (R00842, EC 1.1.1.94). Catalysed by glycerol-3-phosphate dehydrogenase (NAD(P)+): gpsA (Prubr_39500).
* 1-Acyl-sn-glycerol 3-phosphate => Phosphatidate. Phosphatidate + CoA <=> 1-Acyl-sn-glycerol 3-phosphate + Acyl-CoA (R02241, EC 2.3.1.51). Catalysed by 1-acyl-sn-glycerol-3-phosphate acyltransferase: plsC_1 (Prubr_04480), Prubr_08560, Prubr_39490.
* Glycerone phosphate => sn-Glycerol 1-phosphate. sn-Glycerol 1-phosphate + NAD+ <=> Glycerone phosphate + NADH + H+ (R05679, EC 1.1.1.261). Catalysed by glycerol-1-phosphate dehydrogenase [NAD(P)+]: Prubr_26160.
* Glycerone phosphate => sn-Glycerol 1-phosphate. sn-Glycerol 1-phosphate + NADP+ <=> Glycerone phosphate + NADPH + H+ (R05680, EC 1.1.1.261). Catalysed by glycerol-1-phosphate dehydrogenase [NAD(P)+]: Prubr_26160.
* sn-Glycerol 3-phosphate <=> Glycerone phosphate. sn-Glycerol 3-phosphate + NADP+ <=> Glycerone phosphate + NADPH + H+ (R00844, EC 1.1.1.94). Catalysed by glycerol-3-phosphate dehydrogenase (NAD(P)+): gpsA.
* sn-Glycerol 3-phosphate <=> Glycerone phosphate. sn-Glycerol 3-phosphate + FAD <=> Glycerone phosphate + FADH2 (R00848, EC 1.1.5.3). Catalysed by glycerol-3-phosphate dehydrogenase: Prubr_31030.
* sn-Glycero-3-phosphoethanolamine => Ethanolamine + sn-Glycerol 3-phosphate. sn-Glycero-3-phosphoethanolamine + H2O <=> Ethanolamine + sn-Glycerol 3-phosphate (R01470, EC 3.1.4.46). Catalysed by glycerophosphoryl diester phosphodiesterase: Prubr_16820, Prubr_25950, Prubr_36480, Prubr_60940.
* CDP-diacylglycerol => Phosphatidylglycerophosphate. CDP-diacylglycerol + sn-Glycerol 3-phosphate <=> CMP + Phosphatidylglycerophosphate (R01801, EC 2.7.8.5). Catalysed by CDP-diacylglycerol---glycerol-3-phosphate 3-phosphatidyltransferase: pgsA_2 (Prubr_40860).
* CDP-diacylglycerol + Phosphatidylglycerol => Cardiolipin. Phosphatidylglycerol + CDP-diacylglycerol <=> Cardiolipin + CMP (R02030, EC 2.7.8.41). Catalysed by cardiolipin synthase (CMP-forming): Prubr_59530.
* Phosphatidylglycerol => Cardiolipin. 2 Phosphatidylglycerol <=> Cardiolipin + Glycerol (R07390, EC 2.7.8.-). Catalysed by cardiolipin synthase A/B: Prubr_17990.

The pathway described above: Glycerophospholipid metabolism - Polymorphospora rubra
KEGG pathway pry00564
Class: Metabolism > Lipid metabolism

[Modules complete in this genome]
* Phosphatidylcholine (PC) biosynthesis, PE => PC (M00091)
* Phosphatidylethanolamine (PE) biosynthesis, PA => PS => PE (M00093)
